# Clock
Organism: Mus musculus (translated from human by orthology)
Evidence: text mining, prediction, high-throughput screens or automatic expansion of pathway diagrams; not curated as such by hand
Identifier: O08785
Protein name: Circadian locomoter output cycles protein kaput

Text-mined or predicted regulation:
1. Mtor (Serine/threonine-protein kinase mTOR) acts on Clock [REACH; PMID 35018792]
2. Bmal1 (Basic helix-loop-helix ARNT-like protein 1) induces transcription of Clock [ExTRI, GEREDB; PMID 12691740, 16020918, 16507766, 16687287, 16980631, 19341811, 19605937, 22936566]
3. Bhlhe40 (Class E basic helix-loop-helix protein 40) induces transcription of Clock [ExTRI; PMID 12397359, 14581485, 14672706]
4. Clock (Circadian locomoter output cycles protein kaput) induces transcription of Clock [ExTRI; PMID 16507766, 17204240, 20124474]
5. Bhlhe41 (Class E basic helix-loop-helix protein 41) induces transcription of Clock [ExTRI; PMID 12397359]
6. Id2 (DNA-binding protein inhibitor ID-2) induces transcription of Clock [ExTRI; PMID 20861012]
7. Mta1 (Metastasis-associated protein MTA1) induces transcription of Clock [ExTRI; PMID 24089055]
8. Myc (Myc proto-oncogene protein) induces transcription of Clock [ExTRI; PMID 16507766]
9. Nr0b2 (Nuclear receptor subfamily 0 group B member 2) induces transcription of Clock [ExTRI; PMID 17204240]
10. Transcription factors without a cited paper, each regulates transcription of Clock: Arid2, E2f1, Nfyb, Relb, Zbtb11 [ReMap, DoRothEA confidence D]; Cebpa, Ctcf, E2f4, Ets1, Fos, Foxa1, Hnf4a, Stat1, Tfap2c [PAZAR, DoRothEA confidence D]
11. Phosphorylation at Ser845 by Mtor [REACH; PMID 35018792]